(3E)-4,8-dimethylnona-1,3,7-triene biosynthesis I

Organism: Salvia miltiorrhiza Bunge
Source: RedsageCyc enzyme list, placed on PMN pathways by enzyme name (computationally predicted pathway/genome database)

Reactions in order:
1. (2E,6E)-farnesyl diphosphate + H2O => (3S,6E)-nerolidol + diphosphate (EC 4.2.3.48; RXN-8616)
   enzyme: (3S)-nerolidol synthase, encoded by SMIL_00029260
2. H+ + (3S,6E)-nerolidol + NADPH + dioxygen => (3E)-4,8-dimethylnona-1,3,7-triene + but-1-en-3-one + NADP+ + 2 H2O (EC 1.14.13; RXN-11911)
   enzyme: DMNT synthase, encoded by SMIL_00024115, SMIL_00024118, SMIL_00028073, SMIL_00024714, SMIL_00024715
3. (2E,6E)-farnesyl diphosphate + H2O => (3R,6E)-nerolidol + diphosphate (EC 4.2.3.49; RXN-11575)
   no enzyme is linked to this step in the database
4. H+ + (3R,6E)-nerolidol + NADPH + dioxygen => (3E)-4,8-dimethylnona-1,3,7-triene + but-1-en-3-one + NADP+ + 2 H2O (EC 1.14.13; RXN-8619)
   no enzyme is linked to this step in the database

Genes (6): SMIL_00029260, SMIL_00024115, SMIL_00024118, SMIL_00028073, SMIL_00024714, SMIL_00024715

Identifier: PWY-5434
Synonyms: nerolidol biosynthesis; 4,8-dimethyl-1,3(E),7-nonatriene biosynthesis; DMNT biosynthesis
Pathway class: (3E)-4,8-dimethylnona-1,3,7-triene biosynthesis
Linked pathways: (2E,6E)-farnesyl diphosphate -> trans, trans-farnesyl diphosphate biosynthesis
Evidence in the reference record: experimental
References: PMID 12481088, 10805454, 16580034, 10482672, 11607499, 15796607

Summary (from the reference record of this pathway):
General Background The two acyclic homoterpenes (3E)-4,8-dimethylnona-1,3,7-triene (DMNT) and 4,8,12-trimethyl-1,3,7,11-tridecatetraene (TMTT) are widespread constituents of flower fragrances. These homoterpenes are released from the foliage of many plant species following herbivore damage. These compounds are part of the arsenal used in plant tritrophic 'indirect defense', which uses the volatile compounds to attract predators of the herbivores and help them locate their prey so that they do less damage to the host plants [PMID 10517823, 16723271]. It has been suggested that DMNT might be stored as a β-glucoside of its sesquiterpenoid precursor (3S,6E)-nerolidol and is cleaved by a β-glucosidase contained in the regurgitant of the feeding insect. DMNT would then be generated by an oxidative degradation as exemplified in this pathway. Synthesis of sesquiterpenes occurs in the cytosol, however, several studies have shown that the isoprene units of DMNT originate both from the cytosolic mevalonate pathway I and the plastidic methylerythritol phosphate pathway [PMID 15796607, 16580034]. About This Pathway The FPP isoprenoid precursor to this pathway is first acted on by a terpene synthase to form nerolidol. Two different enantiomers may be formed. Different plant species have been observed to contain one or both of these enantiomers (see refs in ) and plant enzymes that produce both the R-enantiomer [PMID 12481088] and the S-enantiomer [PMID 10805454, 10482672] have been experimentally identified. The next step in the pathway is an oxidative degradation. This was long hypothesized to occur through the activity of a cytochrome p450 monooxygenase, but experimental proof was lacking until an Arabidopsis p450 enzyme, CYP82G1, was discovered that can catalyze the formation of DMNT from (3S,6E)-nerolidol when expressed in yeast [PMID 21088219]. CYP82G1 is unlikely to perform this function in planta because Arabidopsis thaliana col does not appear to have a nerolidol synthase. However, several potential orthologs of this enzyme in DMNT-producing species may be good candidates to test for DMNT synthase activty. For example, poplar produces DMNT [PMID 14756770] and has a member of the CYP82 family of enzymes, CYP82L2 with 53% amino acid identity to CYP82G1[PMID 21088219]. Although CYP82G1 acted on the (3S,6E)-nerolidol and a number of other plant species, such as Phaseolus lunatus (lima bean), exclusively act on the S-enantiomer, a broad survey of plants revealed that there are examples of species where both enantiomers can be used. And a direct test revealed that the R-enantiomer can be taken up and used by maize to produce DMNT [PMID 12481088]. Although there is now firm evidence that a cytochrome p450 enzyme can catalyze the formation of DMNT the exact mechanism of enzyme action is still being investigated. For instance, it is possible that CYP82G1 may promote the direct transformation of (3S,6E)-nerolidol to DMNT with the concomittant release of but-1-en-3-one as depicted in this pathway diagram. However, this reaction is labeled a "hypothetical" because this has not been experimentally verified. Interestingly, the formation of but-1-en-3-one has not been detected in reactions using an analogous compound TMTT when CYP82G1 is expressed in yeast (see TMTT biosynthesis)[PMID 21088219]. The authors state that but-1-en-3-one may not be detected because of its high chemical reactivity. However, it is also possible that a two-step conversion may occur that includes the formation of intermediate C-13 compound (E)-geranylacetone. This compound has been detected to exist in numerous plant species such as apple and Eucalyptus falcata [PMID 20860027, 20658674]. Several researchers have examined this (3S,6E)-nerolidol to DMNT chemical conversion in different plants ( and see refs in [PMID 21088219]), but further work will be required to clarify the exact manner in which the final step of this pathway is executed.
